Organism: Spirodela polyrhiza
Source: MapMan bin assignment (MapMan store resource 545)

Genes assigned to this bin (1):
- spipo23g0041400

MapMan bin: Cell division > meiotic recombination > DNA strand exchange > DMC1-recruitment protein (BRCA2)
Identifier: 13.3.4.2
Parent bin: Cell division > meiotic recombination > DNA strand exchange
